Pathway: Peptidoglycan biosynthesis - Candidatus Riesia sp. GBBU
KEGG pathway rig00550
Organism: Candidatus Riesia sp. GBBU (Prokaryotes > Bacteria > Enterobacteria > Riesia)
Genes are placed on KEGG's reference pathway by orthology. The organism may not use every step.
Only part of this genome's gene assignments is listed here.
Class: Metabolism > Glycan biosynthesis and metabolism

[Reactions]
  UDP-N-acetylmuramate => UDP-N-acetylmuramoyl-L-alanine. ATP + UDP-N-acetylmuramate + L-Alanine <=> ADP + Orthophosphate + UDP-N-acetylmuramoyl-L-alanine (R03193, EC 6.3.2.8). Catalysed by UDP-N-acetylmuramate--alanine ligase: AOQ88_01815.
  UDP-N-acetylmuramoyl-L-alanyl-gamma-D-glutamyl-L-lysine + D-Alanyl-D-alanine => UDPMurNAc(oyl-L-Ala-D-gamma-Glu-L-Lys-D-Ala-D-Ala). ATP + UDP-N-acetylmuramoyl-L-alanyl-gamma-D-glutamyl-L-lysine + D-Alanyl-D-alanine <=> ADP + Orthophosphate + UDPMurNAc(oyl-L-Ala-D-gamma-Glu-L-Lys-D-Ala-D-Ala) (R04573, EC 6.3.2.10). Catalysed by UDP-N-acetylmuramoyl-tripeptide--D-alanyl-D-alanine ligase: AOQ88_01835.
  MurAc(oyl-L-Ala-D-gamma-Glu-L-Lys-D-Ala-D-Ala)-diphospho-undecaprenol => Undecaprenyl-diphospho-N-acetylmuramoyl-(N-acetylglucosamine)-L-alanyl-gamma-D-glutamyl-L-lysyl-D-alanyl-D-alanine. MurAc(oyl-L-Ala-D-gamma-Glu-L-Lys-D-Ala-D-Ala)-diphospho-undecaprenol + UDP-N-acetyl-alpha-D-glucosamine <=> Undecaprenyl-diphospho-N-acetylmuramoyl-(N-acetylglucosamine)-L-alanyl-gamma-D-glutamyl-L-lysyl-D-alanyl-D-alanine + UDP (R05662, EC 2.4.1.227). Catalysed by UDP-N-acetylglucosamine--N-acetylmuramyl-(pentapeptide) pyrophosphoryl-undecaprenol N-acetylglucosamine transferase: AOQ88_01820.
  UDP-N-acetylmuramoyl-L-alanyl-D-glutamate => UDP-N-acetylmuramoyl-L-alanyl-gamma-D-glutamyl-meso-2,6-diaminopimelate. ATP + UDP-N-acetylmuramoyl-L-alanyl-D-glutamate + meso-2,6-Diaminoheptanedioate <=> ADP + Orthophosphate + UDP-N-acetylmuramoyl-L-alanyl-gamma-D-glutamyl-meso-2,6-diaminopimelate (R02788, EC 6.3.2.13). Catalysed by UDP-N-acetylmuramoyl-L-alanyl-D-glutamate--2,6-diaminopimelate ligase: AOQ88_01840.
  UDP-N-acetylmuramoyl-L-alanyl-gamma-D-glutamyl-meso-2,6-diaminopimelate + D-Alanyl-D-alanine => UDP-N-acetylmuramoyl-L-alanyl-D-glutamyl-6-carboxy-L-lysyl-D-alanyl-D-alanine. ATP + UDP-N-acetylmuramoyl-L-alanyl-gamma-D-glutamyl-meso-2,6-diaminopimelate + D-Alanyl-D-alanine <=> ADP + Orthophosphate + UDP-N-acetylmuramoyl-L-alanyl-D-glutamyl-6-carboxy-L-lysyl-D-alanyl-D-alanine (R04617, EC 6.3.2.10). Catalysed by UDP-N-acetylmuramoyl-tripeptide--D-alanyl-D-alanine ligase: AOQ88_01835.
  Undecaprenyl-diphospho-N-acetylmuramoyl-L-alanyl-D-glutamyl-meso-2,6-diaminopimeloyl-D-alanyl-D-alanine => Undecaprenyl-diphospho-N-acetylmuramoyl-(N-acetylglucosamine)-L-alanyl-D-glutamyl-meso-2,6-diaminopimeloyl-D-alanyl-D-alanine. Undecaprenyl-diphospho-N-acetylmuramoyl-L-alanyl-D-glutamyl-meso-2,6-diaminopimeloyl-D-alanyl-D-alanine + UDP-N-acetyl-alpha-D-glucosamine <=> Undecaprenyl-diphospho-N-acetylmuramoyl-(N-acetylglucosamine)-L-alanyl-D-glutamyl-meso-2,6-diaminopimeloyl-D-alanyl-D-alanine + UDP (R05032, EC 2.4.1.227). Catalysed by UDP-N-acetylglucosamine--N-acetylmuramyl-(pentapeptide) pyrophosphoryl-undecaprenol N-acetylglucosamine transferase: AOQ88_01820.
  trans,trans-Farnesyl diphosphate => di-trans,poly-cis-Undecaprenyl diphosphate. trans,trans-Farnesyl diphosphate + 8 Isopentenyl diphosphate <=> di-trans,poly-cis-Undecaprenyl diphosphate + 8 Diphosphate (R06447, EC 2.5.1.31). Catalysed by undecaprenyl diphosphate synthase: AOQ88_01255.
